One subsystem of AGORA2 Paenibacillus senegalensis JC66, a genome-scale metabolic model of Paenibacillus senegalensis JC66, version 2.01: 4 reactions and 4 genes.
Reactions are grouped by the subsystem they have in other AGORA2 strains.

- Adenine + 5-Phospho-alpha-D-ribose 1-diphosphate → AMP + Diphosphate in the cytoplasm. Adenine Phosphoribosyltransferase (EC 2.4.2.7, 2.4.2.8), encoded by PSHG_RS05820.
- Guanine + 5-Phospho-alpha-D-ribose 1-diphosphate → GMP + Diphosphate in the cytoplasm. Guanine Phosphoribosyltransferase (EC 2.4.2.22, 2.4.2.7, 2.4.2.8), encoded by PSHG_RS24760.
- Hypoxanthine + 5-Phospho-alpha-D-ribose 1-diphosphate → IMP + Diphosphate in the cytoplasm. Hypoxanthine Phosphoribosyltransferase (Hypoxanthine) (EC 2.4.2.8), encoded by PSHG_RS24760.
- 5-Phospho-alpha-D-ribose 1-diphosphate + uracil → Diphosphate + UMP in the cytoplasm. uracil phosphoribosyltransferase (EC 2.4.2.9), encoded by PSHG_RS04630 and (PSHG_RS24340 or PSHG_RS04630).

Subsystem: Nucleotide salvage pathway